Phospholipid metabolism in Sporosarcina pasteurii

Class: Lipid metabolism. Proteins placed by automatic annotation (unreviewed entries).

Member: acyl phosphate:glycerol-3-phosphate acyltransferase (EC 2.3.1.275). Genes: plsY_1 (NCTC4822_01645, A0A380BQH4), plsY_2 (NCTC4822_01745, A0A380BSV8)
  an acyl phosphate + sn-glycerol 3-phosphate = a 1-acyl-sn-glycero-3-phosphate + phosphate [RHEA:34075]
Member: phosphate acyltransferase (EC 2.3.1.274). Genes: plsX (NCTC4822_01010, A0A380BFF8)
  a fatty acyl-[ACP] + phosphate = an acyl phosphate + holo-[ACP] [RHEA:42292]
